Lymphocyte antigen 96 (Ly96, UniProt Q9JHF9)

Organism: Mus musculus

Function
Binds bacterial lipopolysaccharide (LPS) (PubMed:22532668). Cooperates with TLR4 in the innate immune response to bacterial lipopolysaccharide (LPS), and with TLR2 in the response to cell wall components from Gram-positive and Gram-negative bacteria. Enhances TLR4-dependent activation of NF-kappa-B. Cells expressing both LY96 and TLR4, but not TLR4 alone, respond to LPS (PubMed:10725698).

Regulation
LPS core activates (+) [Toll-like receptor 4:Lymphocyte antigen 96]
Monocyte differentiation antigen CD14 activates (+) [Toll-like receptor 4:Lymphocyte antigen 96]
[Toll-like receptor 4:Lymphocyte antigen 96] activates (+) [Toll/interleukin-1 receptor domain-containing adapter protein:Toll-interacting protein]